Acetyl-CoA biosynthesis in Nocardioides panaciterrulae

Class: Metabolic intermediate biosynthesis. Proteins placed by automatic annotation (unreviewed entries).

Sub-pathway: acetyl-CoA from acetate
Step 1 of 2: acetate kinase (EC 2.7.2.1). Genes: ackA (BJZ21_000442, A0A7Y9JAI3)
  acetate + ATP = acetyl phosphate + ADP [RHEA:11352]
